A KEGG organism pathway
Organism: Myotis myotis (greater mouse-eared bat) (Eukaryotes > Animals > Mammals > Chiroptera)
The steps and any description are KEGG's general ones. This genome's genes are matched to them by orthology.

## Interactions and regulation (reference wiring, genes placed by orthology)
RORA group (RORA, RORB, RORC, 118653060 [NR1F1]) is linked to NFIL3, BMAL1 and CRY1/CRY2 (relation type not given).
CREB1 is linked to PER1/PER2/PER3 (relation type not given).
NR1D1/NR1D2 is linked to NFIL3, BMAL1 and CRY1/CRY2 (relation type not given).
NFIL3 is linked to RORA group, NR1D1/NR1D2 and PER1/PER2/PER3 (relation type not given).
BHLHE40/BHLHE41 is linked to BMAL1 (relation type not given).
DBP is linked to RORA group, NR1D1/NR1D2 and PER1/PER2/PER3 (relation type not given).
The complex of CRY1/CRY2 + PER2 + CSNK1D/118650242 [CSNK1E] is linked to the complex of BMAL1 + CLOCK (relation type not given).
The complex of BMAL1 + CLOCK is linked to CRY1/CRY2, PER1/PER2/PER3, BHLHE40/BHLHE41, DBP and NR1D1/NR1D2 (relation type not given).
CSNK1D/118650242 [CSNK1E] is linked to PER1/PER2/PER3 (relation type not given).
The complex of RBX1 group (RBX1, CUL1, SKP1, 118659026 [RBX1], 118663966 [RBX1], 118663967 [RBX1], 118677220 [CUL1], 118659056 [SKP1], 118667519 [SKP1], 118669808 [SKP1], 118672352 [SKP1]) + FBXW11/BTRC is linked to PER1/PER2/PER3 (relation type not given).
The complex of RBX1 group + 118658885 [FBXL21] is linked to CRY1/CRY2 (relation type not given).
118658885 [FBXL21] is linked to FBXL3 (relation type not given).
The complex of RBX1 group + FBXL3 is linked to CRY1/CRY2 (relation type not given).
PRKAA1 group (PRKAA1, PRKAA2, PRKAB2, PRKAB1, PRKAG1, PRKAG3, PRKAG2, 118666199 [PRKAB]) is linked to CRY1/CRY2 (relation type not given).

## Genes
CLOCK (118668934): circadian locomoter output cycles protein kaput isoform X1 [K02223; EC 2.3.1.48]
CRY1 (118650160): cryptochrome [K02295]
CRY2 (118665097): cryptochrome [K02295]
BMAL1 (118664847): aryl hydrocarbon receptor nuclear translocator-like protein 1 isoform X1 [K02296]
PER2 (118661280): period circadian protein 2 [K02633]
SKP1 (118657630): S-phase kinase-associated protein 1 [K03094]
118659056: S-phase kinase-associated protein 1-like [K03094]
118667519: S-phase kinase-associated protein 1-like [K03094]
118669808: S-phase kinase-associated protein 1-like isoform X1 [K03094]
118672352: S-phase kinase-associated protein 1-like [K03094]
CUL1 (118666292): cullin-1 isoform X1 [K03347]
118677220: cullin-1-like [K03347]
FBXW11 (118658168): F-box/WD repeat-containing protein 11 isoform X1 [K03362]
BTRC (118669829): F-box/WD repeat-containing protein 1A isoform X1 [K03362]
NR1D1 (118671394): nuclear receptor subfamily 1 group D member 1 [K03728]
BHLHE40 (118668411): class E basic helix-loop-helix protein 40 [K03729]
BHLHE41 (118651152): class E basic helix-loop-helix protein 41 isoform X1 [K03730]
RBX1 (118650853): E3 ubiquitin-protein ligase RBX1 isoform X1 [K03868; EC 2.3.2.32]
118659026: E3 ubiquitin-protein ligase RBX1-like [K03868; EC 2.3.2.32]
118663966: E3 ubiquitin-protein ligase RBX1-like [K03868; EC 2.3.2.32]
118663967: E3 ubiquitin-protein ligase RBX1-like [K03868; EC 2.3.2.32]
CREB1 (118661646): cyclic AMP-responsive element-binding protein 1 isoform X1 [K05870]
PRKAA1 (118656158): 5'-AMP-activated protein kinase catalytic subunit alpha-1 isoform X1 [K07198; EC 2.7.11.31]
PRKAA2 (118677140): 5'-AMP-activated protein kinase catalytic subunit alpha-2 isoform X1 [K07198; EC 2.7.11.31]
118666199: 5'-AMP-activated protein kinase, regulatory beta subunit [K07199]
PRKAB2 (118673358): 5'-AMP-activated protein kinase subunit beta-2 isoform X1 [K07199]
PRKAB1 (118678171): 5'-AMP-activated protein kinase subunit beta-1 [K07199]
PRKAG1 (118650976): 5'-AMP-activated protein kinase subunit gamma-1 [K07200]
PRKAG3 (118661979): 5'-AMP-activated protein kinase subunit gamma-3 isoform X1 [K07200]
PRKAG2 (118679408): 5'-AMP-activated protein kinase subunit gamma-2 isoform X1 [K07200]
NR1D2 (118668237): nuclear receptor subfamily 1 group D member 2 isoform X1 [K08531]
RORA (118653050): nuclear receptor ROR-alpha isoform X1 [K08532]
118653060: nuclear receptor ROR-alpha-like [K08532]
RORB (118666791): nuclear receptor ROR-beta [K08533]
RORC (118673440): nuclear receptor ROR-gamma isoform X1 [K08534]
CSNK1D (118653051): casein kinase I isoform X1 [K08959; EC 2.7.11.1]
118650242: casein kinase I isoform X1 [K08960; EC 2.7.11.1]
DBP (118655353): D site-binding protein [K09056]
NFIL3 (118652520): nuclear factor interleukin-3-regulated protein [K09059]
FBXL3 (118649854): F-box and leucine-rich repeat protein 3 [K10269]
118658885: F-box and leucine-rich repeat protein 21 [K10287]
PER1 (118672112): period circadian protein 1 [K21944]
PER3 (118676122): period circadian protein 3 [K21945]

This pathway is Circadian rhythm - Myotis myotis (greater mouse-eared bat).
KEGG pathway mmyo04710
Class: Organismal Systems > Environmental adaptation
